Organism: Eubucco bourcierii. Proteins placed by automatic annotation (unreviewed entries).

Sub-pathway: kynurenate from L-kynurenine
Step 1 of 2: kynurenine--oxoglutarate transaminase (EC 2.6.1.7); cysteine-S-conjugate beta-lyase (EC 4.4.1.13); kynurenine--glyoxylate transaminase (EC 2.6.1.63). Genes: Kyat3 (EUBBOU_R11470, A0A7K8X5E8)
  L-kynurenine + 2-oxoglutarate = kynurenate + L-glutamate + H2O [RHEA:65560]
  an S-substituted L-cysteine + H2O = a thiol + pyruvate + NH4(+) [RHEA:18121]
  L-kynurenine + glyoxylate = kynurenate + glycine + H2O [RHEA:65896]
  3-hydroxy-L-kynurenine + glyoxylate = xanthurenate + glycine + H2O [RHEA:65900]

Pathway: L-kynurenine degradation (amino-acid degradation) in Eubucco bourcierii.
